One subsystem of EMBL GEMs Joostella marina DSM 19592, a genome-scale metabolic model of Joostella marina DSM 19592: 10 reactions and 9 genes.
The model file names no subsystems; reactions are grouped by the subsystem or pathway that their identifiers have in BiGG, VMH, KEGG or MetaCyc, so a group may be only a fragment of its pathway.

1. Alkaline phosphatase  Dihydroneopterin, EC 3.1.3.1
   2-Amino-4-hydroxy-6-(erythro-1,2,3-trihydroxypropyl)dihydropteridine triphosphate + 3 H2O => Dihydroneopterin + 2 H+ + 3 Phosphate  (cytosol)
   Genes: WP_008613158.1

2. Dihydrofolate reductase
   7,8-Dihydrofolate + NADP+ <=> NADPH + Folate  (cytosol)
   Genes: WP_040879591.1

3. Glycolaldehyde dehydrogenase, EC 1.2.1.21
   Glycolaldehyde + H2O + NAD+ => Glycolate + 2 H+ + NADH  (cytosol)
   Genes: WP_008614768.1 or WP_008615241.1

4. Methylenetetrahydrofolate dehydrogenase (NADP), EC 1.5.1.5
   5,10-Methylenetetrahydrofolate + NADP+ <=> 5,10-Methenyltetrahydrofolate + NADPH  (cytosol)
   Genes: WP_008613514.1

5. Methenyltetrahydrofolate cyclohydrolase, EC 3.5.4.9
   H2O + 5,10-Methenyltetrahydrofolate <=> 10-Formyltetrahydrofolate + H+  (cytosol)
   Genes: WP_008613514.1

6. Formyltetrahydrofolate deformylase, EC 3.5.1.10
   10-Formyltetrahydrofolate + H2O => Formate + H+ + 5,6,7,8-Tetrahydrofolate  (cytosol)
   Genes: WP_008613053.1

7. Formate-tetrahydrofolate ligase, EC 6.3.4.3
   ATP + Formate + 5,6,7,8-Tetrahydrofolate => 10-Formyltetrahydrofolate + ADP + Phosphate  (cytosol)
   Genes: WP_008613514.1

8. Tetrahydrofolate aminomethyltransferase, EC 2.1.2.10
   H2O + 5,10-Methenyltetrahydrofolate => 5-Formyltetrahydrofolate + H+  (cytosol)
   Genes: WP_040879751.1

9. Aminomethyltransferase, EC 2.1.2.10
   5-Formyltetrahydrofolate + H+ => H2O + 5,10-Methenyltetrahydrofolate  (cytosol)
   Genes: WP_008611124.1

10. 5,10-methylenetetrahydrofolate reductase (NADH), EC 1.5.1.20
   2 H+ + 5,10-Methylenetetrahydrofolate + NADH => 5-Methyltetrahydrofolate + NAD+  (cytosol)
   Genes: WP_008612324.1

Subsystem: Folate Metabolism